Lysine metabolism in Mycobacterium insubricum DSM 45130
Subsystem of EMBL GEMs Mycobacterium insubricum DSM 45130, a genome-scale metabolic model of Mycobacterium insubricum DSM 45130. It holds 6 reactions and 4 genes.
The model file names no subsystems; reactions are grouped by the subsystem or pathway that their identifiers have in BiGG, VMH, KEGG or MetaCyc, so a group may be only a fragment of its pathway.

1. Lysine oxygenase, EC 1.13.12.2
   L-Lysine + O2 → CO2 + H+ + H2O + 5-Aminopentanamide  (cytosol)

2. APENTAMAH, EC 3.5.1.30
   H2O + 5-Aminopentanamide → 5-Aminopentanoate + Ammonia  (cytosol)

3. 5-aminopentanoate:2-oxoglutarate aminotransferase, EC 2.6.1.48
   2-Oxoglutarate + 5-Aminopentanoate ⇌ L-Glutamate + 5-Oxopentanoate  (cytosol)
   Genes: WP_083032992.1

4. Glutarate-semialdehyde:NAD+ oxidoreductase, EC 1.2.1.20
   H2O + Nicotinamide adenine dinucleotide + 5-Oxopentanoate → 2 H+ + Nicotinamide adenine dinucleotide - reduced + Glutarate  (cytosol)
   Genes: WP_083029256.1 or WP_083032929.1

5. Glutaryl-CoA synthetase, EC 6.2.1.6
   ATP + Coenzyme A + Glutarate → ADP + Phosphate + Glutaryl-CoA  (cytosol)

6. Glutaryl-CoA dehydrogenase (citosol), EC 1.3.99.7
   Flavin adenine dinucleotide oxidized + H+ + Glutaryl-CoA → Crotonoyl-CoA + CO2 + Flavin adenine dinucleotide reduced  (cytosol)
   Genes: WP_083032329.1